Pathway: Pentose and glucuronate interconversions - Cyprinodon tularosa (White Sands pupfish)
KEGG pathway ctul00040
Organism: Cyprinodon tularosa (White Sands pupfish) (Eukaryotes > Animals > Fishes > other Teleostei)
Projected from a reference pathway through KEGG orthologs, so not all of it need apply to this organism.
Class: Metabolism > Carbohydrate metabolism

## Glucuronate pathway (uronate pathway) (module M00014, complete in this genome)
Step 1: UDP-glucose <=> UDP-glucuronate. UDP-glucose + H2O + 2 NAD+ <=> UDP-glucuronate + 2 NADH + 2 H+ (R00286, EC 1.1.1.22). Catalysed by UDPglucose 6-dehydrogenase: ugdh (119774991).
Step 2: UDP-glucuronate <=> beta-D-Glucuronoside. UDP-glucuronate + ROH <=> UDP + beta-D-Glucuronoside (R01383, EC 2.4.1.17). Catalysed by glucuronosyltransferase: 119775950, 119776834, 119776865, 119776866, 119776868, 119779221, 119779222, 119787365, 119792911, 119792955, 119793000, 119793368, 119795798, ugt5g1 (119795799), 119796251, 119797364, 119797921, 119797922, 119797928, 119797931, 119797933.
Step 3: beta-D-Glucuronoside => D-Glucuronate. H2O + beta-D-Glucuronoside <=> D-Glucuronate + Alcohol (R01478, EC 3.2.1.31). Catalysed by beta-glucuronidase: gusb (119775640); klotho: kl (119779202).
Step 4: D-Glucuronate <=> L-Gulonate. L-Gulonate + NADP+ <=> D-Glucuronate + NADPH + H+ (R01481, EC 1.1.1.2). Catalysed by alcohol dehydrogenase (NADP+): akr1a1a (119786558), akr1a1b (119787595).
Step 5: L-Gulonate <=> 3-Dehydro-L-gulonate. L-Gulonate + NAD+ <=> 3-Dehydro-L-gulonate + NADH + H+ (R02640, EC 1.1.1.45). Catalysed by L-gulonate 3-dehydrogenase: cryl1 (119772901).
Step 6: 3-Dehydro-L-gulonate <=> L-Xylulose. Reaction R01905. No gene is listed for this step.
Step 7: L-Xylulose <=> Xylitol. Xylitol + NADP+ <=> L-Xylulose + NADPH + H+ (R01904, EC 1.1.1.10). Catalysed by L-xylulose reductase: dcxr (119796106).
Step 8: Xylitol <=> D-Xylulose. Xylitol + NAD+ <=> D-Xylulose + NADH + H+ (R01896, EC 1.1.1.14). Catalysed by L-iditol 2-dehydrogenase: sord (119782760).
Step 9: D-Xylulose <=> D-Xylulose 5-phosphate. ATP + D-Xylulose <=> ADP + D-Xylulose 5-phosphate (R01639, EC 2.7.1.17). Catalysed by xylulokinase: xylb (119777279).

## Further reactions
* D-Glucose 1-phosphate => UDP-glucose. UTP + D-Glucose 1-phosphate <=> Diphosphate + UDP-glucose (R00289, EC 2.7.7.9). Catalysed by UTP--glucose-1-phosphate uridylyltransferase: 119778668, ugp2b (119798091).
* D-Glucuronate <=> D-Glucuronate 1-phosphate. ATP + D-Glucuronate <=> ADP + D-Glucuronate 1-phosphate (R01476, EC 2.7.1.43). Catalysed by glucuronokinase: 119795251.
* Xylitol <=> D-Xylose. Xylitol + NADP+ <=> D-Xylose + NADPH + H+ (R01431, EC 1.1.1.21). Catalysed by aldehyde reductase: 119795742.
* D-Xylose => D-Xylonolactone. D-Xylose + NADP+ <=> D-Xylonolactone + NADPH + H+ (R01430, EC 1.1.1.179). Catalysed by dihydrodiol dehydrogenase / D-xylose 1-dehydrogenase (NADP): 119795117, 119795140, dhdh.1 (119795142).
* D-Ribulose 5-phosphate <=> D-Xylulose 5-phosphate (R01529, EC 5.1.3.1). Catalysed by ribulose-phosphate 3-epimerase: rpe (119788767).
* D-Ribulose <=> D-Ribulose 5-phosphate. ATP + D-Ribulose <=> ADP + D-Ribulose 5-phosphate (R01526, EC 2.7.1.47). Catalysed by D-ribulokinase: fggy (119772326).
* L-Arabitol <=> L-Arabinose. L-Arabitol + NAD+ <=> L-Arabinose + NADH + H+ (R01758, EC 1.1.1.21). Catalysed by aldehyde reductase: 119795742.
* L-Arabitol <=> L-Arabinose. L-Arabitol + NADP+ <=> L-Arabinose + NADPH + H+ (R01759, EC 1.1.1.21). Catalysed by aldehyde reductase: 119795742.
* D-Ribitol 5-phosphate <=> CDP-ribitol. CTP + D-Ribitol 5-phosphate <=> Diphosphate + CDP-ribitol (R02921, EC 2.7.7.40). Catalysed by D-ribitol-5-phosphate cytidylyltransferase: crppa (119779768).

## Modules complete in this genome
* Glucuronate pathway (uronate pathway) (M00014)
